(R,R)-butane-2,3-diol biosynthesis in Spiroplasma chinense

Class: Polyol metabolism. Proteins placed by automatic annotation (unreviewed entries).

Sub-pathway: (R,R)-butane-2,3-diol from pyruvate
Step 2 of 3: acetolactate decarboxylase (EC 4.1.1.5). Genes: alsD (SCHIN_v1c02870, A0A5B9Y332)
  (2S)-2-acetolactate + H(+) = (R)-acetoin + CO2 [RHEA:21580]
